Organism: Macrococcus epidermidis. Proteins placed by automatic annotation (unreviewed entries).

Sub-pathway: (R)-pantoate from 3-methyl-2-oxobutanoate
Step 1 of 2: 3-methyl-2-oxobutanoate hydroxymethyltransferase (EC 2.1.2.11). Genes: panB (BHU61_03840, A0A327ZW13)
  (6R)-5,10-methylene-5,6,7,8-tetrahydrofolate + 3-methyl-2-oxobutanoate + H2O = 2-dehydropantoate + (6S)-5,6,7,8-tetrahydrofolate [RHEA:11824]
Step 2 of 2: 2-dehydropantoate 2-reductase (EC 1.1.1.169). Genes: BHU61_09150 (A0A327ZPP4), BHU61_03835 (A0A327ZWI8)
  (R)-pantoate + NADP(+) = 2-dehydropantoate + NADPH + H(+) [RHEA:16233]

Sub-pathway: beta-alanine from L-aspartate
Step 1 of 1: aspartate 1-decarboxylase (EC 4.1.1.11). Genes: panD (BHU61_03850, A0A327ZWK1)
  L-aspartate + H(+) = beta-alanine + CO2 [RHEA:19497]

Sub-pathway: (R)-pantothenate from (R)-pantoate and beta-alanine
Step 1 of 1: pantoate--beta-alanine ligase (AMP-forming) (EC 6.3.2.1). Genes: panC (BHU61_03845, A0A327ZWD6)
  (R)-pantoate + beta-alanine + ATP = (R)-pantothenate + AMP + diphosphate + H(+) [RHEA:10912]

Pathway: (R)-pantothenate biosynthesis (cofactor biosynthesis) in Macrococcus epidermidis.
